Organism: Gossypium hirsutum
Source: MapMan bin assignment (PLAZA 5.0)

Genes assigned to this bin (4):
Gohir.A05G145700, Gohir.A10G044600, Gohir.D05G148100, Gohir.D10G045800

MapMan bin: Protein homeostasis > ubiquitin-proteasome system > 26S proteasome > 20S core particle > alpha-type components > component alpha type-2
Identifier: 19.2.5.1.1.2
Parent bin: Protein homeostasis > ubiquitin-proteasome system > 26S proteasome > 20S core particle > alpha-type components
